geranylgeranyl diphosphate biosynthesis

Organism: Salvia miltiorrhiza Bunge
Source: RedsageCyc enzyme list, placed on PMN pathways by enzyme name (computationally predicted pathway/genome database)

Identifier: PWY-5120
Synonyms: GGPP biosynthesis
Pathway class: Geranylgeranyl Diphosphate Biosynthesis
Part of: superpathway of phylloquinol biosynthesis; superpathway of geranylgeranyldiphosphate biosynthesis I (via mevalonate); superpathway of geranylgeranyl diphosphate biosynthesis II (via MEP)
Linked pathways: (2E,6E)-farnesyl diphosphate -> trans, trans-farnesyl diphosphate biosynthesis
Evidence in the reference record: computational

Summary (from the reference record of this pathway):
General Information: Geranylgeranyl pyrophosphate (GGPP) is a crucial compound involved in the biosynthesis of a variety of terpenoids including chlorophylls, carotenoids, tocopherols, plastoquinones, and the plant hormones gibberellin and abscisic acid [PMID 12427975]. Moreover, GGPP is also used in posttranslational modifications of proteins (geranylgeranylation) which is important for membrane adhesion as well as the function of some proteins [PMID 11500541, 16183844]. In plants, GGPP is synthesized in two compartments at least: the cytosol and plastids. In both these compartments the formation of GGPP from isopentenyl pyrophosphate (IPP) and dimethylallyl pyrophosphate (DMAPP) is achieved through the same sequence of reactions, but the origin of the IPP and DMAPP differs. In the plastid, these compounds come from the methylerythritol phosphate pathway I whereas in the cytosol, they come from the mevalonate pathway I. The metabolic fate of GGPP also differs in the two compartments. Cytosolic GGPP is primarily used for protein geranylgeranylation whereas plastidic GGPP is used as an input into many important metabolic pathways [PMID 12427975].

Steps:
1. (2E,6E)-farnesyl diphosphate + 3-methylbut-3-en-1-yl diphosphate => geranylgeranyl diphosphate + diphosphate (EC 2.5.1.29; FARNESYLTRANSTRANSFERASE-RXN)
   enzyme: geranylgeranyl diphosphate synthase, encoded by SMIL_00021009, SMIL_00006505, SMIL_00019981, SMIL_00019869, SMIL_00019870, SMIL_00020371, SMIL_00020372, SMIL_00005164, SMIL_00021873, SMIL_00010132, SMIL_00021985, SMIL_00010060, SMIL_00014647, SMIL_00028562, SMIL_00002169

Genes (15): SMIL_00021009, SMIL_00006505, SMIL_00019981, SMIL_00019869, SMIL_00019870, SMIL_00020371, SMIL_00020372, SMIL_00005164, SMIL_00021873, SMIL_00010132, SMIL_00021985, SMIL_00010060, SMIL_00014647, SMIL_00028562, SMIL_00002169
